Organism: Physcomitrium patens
Source: MapMan bin assignment (MapMan store resource 542)

Genes assigned to this bin (2):
- pp3c15_24440v3.1
- pp3c9_25170v3.1

MapMan bin: Solute transport > porins > outer membrane porin (OEP24)
Identifier: 24.4.4
Parent bin: Solute transport > porins
